# Nonribosomal peptide structures - Wansuia hejianensis
KEGG pathway whj01054
Organism: Wansuia hejianensis (Prokaryotes > Bacteria > Clostridia > Wansuia)
Projected from a reference pathway through KEGG orthologs, so not all of it need apply to this organism.
Class: Metabolism > Metabolism of terpenoids and polyketides

Genes
* H9Q79_03370: amino acid racemase [K01779; EC 5.1.1.13]
